# Cell cycle organisation > DNA replication > maturation > ribonuclease H2 complex

Organism: Cucumis sativus L.
Source: MapMan bin assignment (PLAZA 5.0)

Cell cycle organisation > DNA replication > maturation > ribonuclease H2 complex > subunit A (1):
CsaV3_4G003460

Cell cycle organisation > DNA replication > maturation > ribonuclease H2 complex > subunit B (1):
- CsaV3_2G031270

Cell cycle organisation > DNA replication > maturation > ribonuclease H2 complex > subunit C (1):
- CsaV3_1G046580

Identifier: 13.2.4.1
Parent bin: Cell cycle organisation > DNA replication > maturation
Child terms with annotated genes: Cell cycle organisation > DNA replication > maturation > ribonuclease H2 complex > subunit A (1); Cell cycle organisation > DNA replication > maturation > ribonuclease H2 complex > subunit B (1); Cell cycle organisation > DNA replication > maturation > ribonuclease H2 complex > subunit C (1)
